# AT3G13560
Organism: Arabidopsis thaliana

Ligands in cell-cell communication lists:
- AT3G45940: listed by PlantPhoneDB; from STRING
- ATBFRUCT1: listed by PlantPhoneDB; from STRING
- BGLU15 (Beta-glucosidase 15): listed by PlantPhoneDB; from STRING
- BGLU44 (Beta-glucosidase 44): listed by PlantPhoneDB; from STRING
- CWINV5 (Beta-fructofuranosidase, insoluble isoenzyme CWINV5): listed by PlantPhoneDB; from STRING
- cwINV4: listed by PlantPhoneDB; from STRING
- cwINV6: listed by PlantPhoneDB; from STRING